One subsystem of KBase model GCF_000025325.1, a genome-scale metabolic model of Haloterrigena turkmenica DSM 5511: 4 reactions and 7 genes.
The model file names no subsystems; reactions are grouped by the subsystem or pathway that their identifiers have in BiGG, VMH, KEGG or MetaCyc, so a group may be only a fragment of its pathway.

1. Pyridoxamine-5'-phosphate:oxygen oxidoreductase (deaminating), EC 1.4.3.5
   H2O + O2 + Pyridoxamine phosphate => NH3 + Pyridoxal phosphate + H2O2  (cytosol)
   Genes: HTUR_RS03635
   KEGG R00277

2. O-Phospho-4-hydroxy-L-threonine phospho-lyase (adding water), EC 4.2.3.1
   H2O + 4-(Phosphonooxy)-threonine => Phosphate + 4-Hydroxy-L-threonine  (cytosol)
   Genes: HTUR_RS15615 and thrC and HTUR_RS23525 and HTUR_RS14450 and thrC
   KEGG R05086

3. Pyridoxal 5-phosphate synthase
   L-Glutamine + Glyceraldehyde3-phosphate + D-Ribulose5-phosphate => 3 H2O + Phosphate + Pyridoxal phosphate + L-Glutamate + H+  (cytosol)
   Genes: pdxT or (pdxS and pdxS and pdxS)

4. Pyridoxine 5-phosphate:oxygen oxidoreductase (deaminating), EC 1.4.3.5
   O2 + Pyridoxine phosphate => Pyridoxal phosphate + H2O2  (cytosol)
   Genes: HTUR_RS03635
   KEGG R00278

Genes: HTUR_RS03635, HTUR_RS15615, thrC, HTUR_RS23525, HTUR_RS14450, pdxT, pdxS

Subsystem: Vitamin B6 metabolism